Pyrroloquinoline quinone biosynthesis in Actinomadura montaniterrae

Class: Cofactor biosynthesis. Proteins placed by automatic annotation (unreviewed entries).

Member: pyrroloquinoline-quinone synthase (EC 1.3.3.11). Genes: pqqC (F9B16_11035, A0A6L3W1R2)
  6-(2-amino-2-carboxyethyl)-7,8-dioxo-1,2,3,4,7,8-hexahydroquinoline-2,4-dicarboxylate + 3 O2 = pyrroloquinoline quinone + 2 H2O2 + 2 H2O + H(+) [RHEA:10692]
Member: PqqA peptide cyclase (EC 1.21.98.4). Genes: pqqE (F9B16_11025, A0A6L3VWH8)
  [PQQ precursor protein] + S-adenosyl-L-methionine = E-Y cross-linked-[PQQ precursor protein] + 5'-deoxyadenosine + L-methionine + H(+) [RHEA:56836]
Other members. Genes: pqqD (F9B16_11030, A0A6L3VYK9), pqqB (F9B16_11040, A0A6L3W4H2), pqqA (F9B16_11045, A0A6L3W579)
